Path2Models BMID000000141879: Steroid degradation
Organism: Psychrobacter cryohalolentis (strain K5)
6 reactions.
The model assigns no subsystems; reactions are grouped by the KEGG pathway of their KEGG reaction, so a group may be only a fragment of its pathway. Arrows are two-way because the pipeline did not curate directions.

1. 4,5:9,10-diseco-3-hydroxy-5,9,17-trioxoandrosta-1(10),2-diene-4-oate hydrolase ( (2Z,4Z)-2-hydroxyhexa-2,4-dienoate-forming) (MNXR61251_i), EC 3.7.1.17
   H2O + 3-Hydroxy-5,9,17-trioxo-4,5:9,10-disecoandrosta-1(10),2-dien-4-oate <=> H(+) + 2-Hydroxy-cis-hex-2,4-dienoate + 9,17-dioxo-1,2,3,4,10,19-hexanorandrostan-5-oate  (intracellular)

2. 3,4-Dihydroxy-9,10-secoandrosta-1,3,5(10)-triene-9,17-dione:oxygen 4,5-oxidoreductase (decyclizing) (MNXR56775_i), EC 1.13.11.25
   H(+) + 3-Hydroxy-5,9,17-trioxo-4,5:9,10-disecoandrosta-1(10),2-dien-4-oate <=> 3,4-dihydroxy-9,10-secoandrosta-1,3,5(10)-triene-9,17-dione + dioxygen  (intracellular)

3. 3-hydroxy-9,10-secoandrosta-1,3,5(10)-triene-9,17-dione,FMNH2:oxygen oxidoreductase (MNXR61233_i), EC 1.14.14.12
   H(+) + H2O + 3,4-dihydroxy-9,10-secoandrosta-1,3,5(10)-triene-9,17-dione + flavin mononucleotide <=> FMNH2 + dioxygen + 3-hydroxy-9,10-secoandrosta-1,3,5(10)-triene-9,17-dione  (intracellular)

4. R09885 (MNXR19078_i)
   3-hydroxy-9,10-secoandrosta-1,3,5(10)-triene-9,17-dione <=> 9alpha-hydroxyandrosta-1,4-diene-3,17-dione  (intracellular)

5. androsta-1,4-diene-3,17-dione,NADH:oxygen oxidoreductase (9alpha-hydroxylating) (MNXR19062_i), EC 1.14.13.142
   H2O + 9alpha-hydroxyandrosta-1,4-diene-3,17-dione + NAD(+) <=> H(+) + NADH(2-) + androsta-1,4-diene-3,17-dione + dioxygen  (intracellular)

6. androstenedione:acceptor Delta1-oxidoreductase (MNXR58216_i), EC 1.3.99.4
   androstenedione + an oxidized electron acceptor <=> AH2 + androsta-1,4-diene-3,17-dione  (intracellular)